Clusters of the STRING functional association network
Organism: Galdieria sulphuraria

Respirasome, and NAD(P)H-binding: Gasu_58040, Gasu_53810, Gasu_26410, Gasu_06700, Gasu_03610, Gasu_59620, Gasu_55770, Gasu_38480, Gasu_34460, Gasu_17710, Gasu_14390, Gasu_00670, Gasu_02350, Gasu_57480, Gasu_57150, Gasu_53520, Gasu_42050, Gasu_40420, Gasu_39820, Gasu_27220, Gasu_24930, Gasu_14530, Gasu_03970, Gasu_00240, Gasu_60740, Gasu_59410, Gasu_47490, Gasu_47170, Gasu_41160, Gasu_40190, Gasu_35340, Gasu_35610, Gasu_32180, Gasu_28280, Gasu_25200, Gasu_23780, Gasu_23970, Gasu_21350, Gasu_21960, Gasu_19970, Gasu_17290, Gasu_14310, Gasu_04860
Respirasome, and Peptidase M16, zinc-binding site: Gasu_58040, Gasu_26410, Gasu_06700, Gasu_03610, Gasu_59620, Gasu_55770, Gasu_38480, Gasu_34460, Gasu_17710, Gasu_14390, Gasu_00670, Gasu_02350, Gasu_57480, Gasu_57150, Gasu_53520, Gasu_42050, Gasu_40420, Gasu_27220, Gasu_24930, Gasu_14530, Gasu_03970, Gasu_60740, Gasu_59410, Gasu_47490, Gasu_47170, Gasu_41160, Gasu_40190, Gasu_35340, Gasu_35610, Gasu_28280, Gasu_25200, Gasu_23780, Gasu_21350, Gasu_21960, Gasu_19970, Gasu_17290, Gasu_14310, Gasu_04860
Respirasome, and NADH dehydrogenase (quinone) activity: Gasu_58040, Gasu_26410, Gasu_59620, Gasu_55770, Gasu_38480, Gasu_17710, Gasu_14390, Gasu_00670, Gasu_57480, Gasu_57150, Gasu_53520, Gasu_42050, Gasu_40420, Gasu_27220, Gasu_24930, Gasu_14530, Gasu_03970, Gasu_60740, Gasu_59410, Gasu_47490, Gasu_41160, Gasu_35340, Gasu_28280, Gasu_25200, Gasu_23780, Gasu_21350, Gasu_21960, Gasu_19970, Gasu_17290, Gasu_14310, Gasu_04860
Complex I biogenesis: Gasu_26410, Gasu_38480, Gasu_17710, Gasu_00670, Gasu_57480, Gasu_57150, Gasu_53520, Gasu_42050, Gasu_40420, Gasu_27220, Gasu_14530, Gasu_03970, Gasu_60740, Gasu_41160, Gasu_35340, Gasu_28280, Gasu_23780, Gasu_21350, Gasu_21960, Gasu_19970, Gasu_17290, Gasu_14310, Gasu_04860
NADH dehydrogenase (quinone) activity, and NADH dehydrogenase complex: Gasu_17710, Gasu_00670, Gasu_57480, Gasu_57150, Gasu_53520, Gasu_42050, Gasu_27220, Gasu_14530, Gasu_03970, Gasu_60740, Gasu_41160, Gasu_35340, Gasu_28280, Gasu_23780, Gasu_21960, Gasu_19970, Gasu_14310, Gasu_04860
Complex I biogenesis: Gasu_00670, Gasu_57480, Gasu_57150, Gasu_53520, Gasu_42050, Gasu_41160, Gasu_28280, Gasu_23780, Gasu_21960, Gasu_14310
NADH dehydrogenase (quinone) activity: Gasu_17710, Gasu_27220, Gasu_14530, Gasu_60740, Gasu_35340, Gasu_19970
Cytochrome complex: Gasu_59620, Gasu_14390, Gasu_24930, Gasu_47490, Gasu_25200
NADH dehydrogenase complex assembly: Gasu_27580, Gasu_25410, Gasu_13100, Gasu_00420, Gasu_61890, Gasu_26350
Proton-transporting two-sector ATPase complex, and Tex, S1 domain: Gasu_59280, Gasu_50330, Gasu_47570, Gasu_44800, Gasu_40560, Gasu_40610, Gasu_38840, Gasu_22830, Gasu_04200, Gasu_59370, Gasu_58840, Gasu_48490, Gasu_47560, Gasu_32760, Gasu_31160, Gasu_19610, Gasu_13250, Gasu_04780, Gasu_52880, Gasu_42620, atpH, Gasu_38850, Gasu_32160, Gasu_14490, Gasu_59360, Gasu_56500, Gasu_54550, Gasu_50090, Gasu_41690, Gasu_40630, Gasu_31560, Gasu_28730, Gasu_28510, Gasu_09170, Gasu_02550
ATP biosynthetic process, and Pyrophosphate hydrolysis: Gasu_47570, Gasu_44800, Gasu_40560, Gasu_40610, Gasu_04200, Gasu_47560, Gasu_32760, Gasu_13250, Gasu_52880, atpH, Gasu_14490, Gasu_59360, Gasu_50090, Gasu_40630, Gasu_31560, Gasu_02550
ATP biosynthetic process: Gasu_47570, Gasu_40560, Gasu_40610, Gasu_04200, Gasu_47560, Gasu_13250, Gasu_52880, atpH, Gasu_14490, Gasu_59360, Gasu_40630
ATP biosynthetic process: Gasu_47570, Gasu_40610, Gasu_04200, Gasu_52880, Gasu_59360
Insulin receptor recycling: Gasu_50330, Gasu_38840, Gasu_58840, Gasu_48490, Gasu_19610, Gasu_04780, Gasu_42620, Gasu_38850, Gasu_32160, Gasu_54550, Gasu_41690, Gasu_28730, Gasu_28510
Proton-transporting V-type ATPase complex: Gasu_50330, Gasu_58840, Gasu_48490, Gasu_04780, Gasu_42620, Gasu_32160, Gasu_41690, Gasu_28730
Mixed, incl. Surfeit locus 1/4, and Zinc-finger domain: Gasu_11790, Gasu_53250, Gasu_42950, Gasu_32890, Gasu_23510, Gasu_41280
Protein targeting to mitochondrion, and Mitochondrial outer membrane: Gasu_43560, Gasu_38790, Gasu_16990, Gasu_09420, Gasu_08530, Gasu_47270, Gasu_25360, Gasu_22540, Gasu_12220, Gasu_01550, Gasu_42010, Gasu_37690, Gasu_24570, Gasu_62480, Gasu_57670, Gasu_59920, Gasu_59020, Gasu_57630, Gasu_55810, Gasu_50740, Gasu_46090, Gasu_44110, Gasu_36560, Gasu_33020, Gasu_31740, Gasu_24500, Gasu_23460, Gasu_07840
Mitochondrial protein import: Gasu_38790, Gasu_16990, Gasu_09420, Gasu_47270, Gasu_12220, Gasu_01550, Gasu_42010, Gasu_62480, Gasu_57670, Gasu_57630, Gasu_50740, Gasu_46090, Gasu_44110, Gasu_36560, Gasu_33020, Gasu_31740, Gasu_24500, Gasu_07840
Protein import into mitochondrial matrix: Gasu_38790, Gasu_16990, Gasu_09420, Gasu_57670, Gasu_50740, Gasu_46090
Tim10-like: Gasu_47270, Gasu_01550, Gasu_62480, Gasu_31740, Gasu_24500
Mitochondrial outer membrane, and WLM domain: Gasu_43560, Gasu_08530, Gasu_25360, Gasu_22540, Gasu_37690, Gasu_24570, Gasu_59920, Gasu_59020, Gasu_55810, Gasu_23460
Outer mitochondrial membrane protein complex, and Cristae formation: Gasu_43560, Gasu_25360, Gasu_22540, Gasu_59020, Gasu_23460
Protein transport by the Tat complex, and 60Kd inner membrane protein: Gasu_42040, Gasu_30770, Gasu_43250, Gasu_40530, Gasu_26810
Mixed, incl. Actin binding, and Actin: Gasu_59680, Gasu_54420, Gasu_31490, Gasu_28810, Gasu_21500, Gasu_15600, Gasu_11260, Gasu_01850, Gasu_02120, Gasu_61480, Gasu_46430, Gasu_35850, Gasu_31750, Gasu_25940, Gasu_24460, Gasu_16540, Gasu_13390, Gasu_61610, Gasu_54480, Gasu_53910, Gasu_46920, Gasu_37740, Gasu_36260, Gasu_21060, Gasu_04300, Gasu_01660, Gasu_01760, Gasu_59170, Gasu_57720, Gasu_56160, Gasu_54390, Gasu_49350, Gasu_40430, Gasu_35290, Gasu_35030, Gasu_30170, Gasu_23100, Gasu_22100, Gasu_17840, Gasu_17880, Gasu_10730, Gasu_10180, Gasu_03620, Gasu_02510, Gasu_00710, Gasu_00760
Mixed, incl. Actin binding, and Actin: Gasu_59680, Gasu_54420, Gasu_31490, Gasu_28810, Gasu_21500, Gasu_15600, Gasu_11260, Gasu_01850, Gasu_02120, Gasu_61480, Gasu_46430, Gasu_35850, Gasu_31750, Gasu_25940, Gasu_24460, Gasu_16540, Gasu_13390, Gasu_61610, Gasu_46920, Gasu_37740, Gasu_36260, Gasu_21060, Gasu_04300, Gasu_01660, Gasu_01760, Gasu_59170, Gasu_57720, Gasu_56160, Gasu_54390, Gasu_49350, Gasu_35290, Gasu_30170, Gasu_23100, Gasu_22100, Gasu_17880, Gasu_10730, Gasu_10180, Gasu_03620, Gasu_02510, Gasu_00710, Gasu_00760
Mixed, incl. Actin binding, and Actin: Gasu_59680, Gasu_54420, Gasu_31490, Gasu_28810, Gasu_15600, Gasu_01850, Gasu_02120, Gasu_46430, Gasu_35850, Gasu_25940, Gasu_24460, Gasu_16540, Gasu_46920, Gasu_37740, Gasu_36260, Gasu_21060, Gasu_04300, Gasu_01660, Gasu_01760, Gasu_59170, Gasu_57720, Gasu_56160, Gasu_54390, Gasu_49350, Gasu_35290, Gasu_30170, Gasu_23100, Gasu_22100, Gasu_10730, Gasu_03620, Gasu_00710, Gasu_00760
Mixed, incl. Actin binding, and Actin: Gasu_59680, Gasu_54420, Gasu_31490, Gasu_15600, Gasu_01850, Gasu_02120, Gasu_46430, Gasu_25940, Gasu_16540, Gasu_46920, Gasu_37740, Gasu_21060, Gasu_04300, Gasu_01660, Gasu_57720, Gasu_56160, Gasu_54390, Gasu_49350, Gasu_35290, Gasu_30170, Gasu_22100, Gasu_10730, Gasu_03620, Gasu_00710, Gasu_00760
Mixed, incl. Actin binding, and Small GTPase, Ras-type: Gasu_31490, Gasu_15600, Gasu_01850, Gasu_46430, Gasu_25940, Gasu_16540, Gasu_46920, Gasu_37740, Gasu_21060, Gasu_01660, Gasu_57720, Gasu_56160, Gasu_54390, Gasu_49350, Gasu_30170, Gasu_10730, Gasu_03620, Gasu_00710, Gasu_00760
Mixed, incl. Small GTPase, Ras-type, and Taxis: Gasu_31490, Gasu_01850, Gasu_25940, Gasu_37740, Gasu_49350, Gasu_00760
Mixed, incl. Myosin filament, and Actin-crosslinking: Gasu_46430, Gasu_46920, Gasu_21060, Gasu_54390, Gasu_00710
Actin-binding, and Formin, FH2 domain: Gasu_59680, Gasu_54420, Gasu_02120, Gasu_04300, Gasu_35290, Gasu_22100
14-3-3 domain, and WW domain superfamily: Gasu_28810, Gasu_35850, Gasu_01760, Gasu_59170, Gasu_23100
Mixed, incl. AGC-kinase, C-terminal, and Gtr1/RagA G protein conserved region: Gasu_21500, Gasu_31750, Gasu_13390, Gasu_17880, Gasu_10180
Mixed, incl. Zinc-binding ribosomal protein, and Cytosolic small ribosomal subunit: Gasu_53510, Gasu_49690, Gasu_29040, Gasu_01330, Gasu_50890, Gasu_37110, Gasu_37250, Gasu_26720, Gasu_10140, Gasu_04730, Gasu_54530, Gasu_18810, Gasu_06000, Gasu_53580, Gasu_20930, Gasu_13470
Mixed, incl. CaM pathway, and Side of membrane: Gasu_54480, Gasu_53910, Gasu_40430, Gasu_35030, Gasu_17840
Mostly uncharacterized, incl. Leucine-rich repeat, and Generative cell specific-1/HAP2 domain: Gasu_38100, Gasu_12520, Gasu_01800, Gasu_56520, Gasu_48040, Gasu_44960, Gasu_02110, Gasu_61850, Gasu_51610, Gasu_51660, Gasu_49950, Gasu_26600, Gasu_20590, Gasu_12530, Gasu_08020, Gasu_56550, Gasu_58530, Gasu_47260, Gasu_37660, Gasu_36020, Gasu_32700, Gasu_30510, Gasu_27900, Gasu_15080, Gasu_14950, Gasu_11570, Gasu_11180, Gasu_09520, Gasu_07740, Gasu_07220, Gasu_04900, Gasu_06150, Gasu_02330
Mostly uncharacterized, incl. Leucine-rich repeat, typical subtype, and Hemerythrin-like: Gasu_38100, Gasu_01800, Gasu_56520, Gasu_44960, Gasu_02110, Gasu_61850, Gasu_51610, Gasu_51660, Gasu_49950, Gasu_26600, Gasu_20590, Gasu_08020, Gasu_56550, Gasu_58530, Gasu_47260, Gasu_37660, Gasu_32700, Gasu_30510, Gasu_27900, Gasu_15080, Gasu_11570, Gasu_11180, Gasu_09520, Gasu_07740, Gasu_04900, Gasu_02330
Mixed, incl. Leucine-rich repeat, typical subtype, and Hemerythrin-like: Gasu_38100, Gasu_01800, Gasu_56520, Gasu_44960, Gasu_02110, Gasu_61850, Gasu_51610, Gasu_51660, Gasu_49950, Gasu_26600, Gasu_08020, Gasu_56550, Gasu_37660, Gasu_32700, Gasu_30510, Gasu_15080, Gasu_11570, Gasu_11180, Gasu_09520, Gasu_02330
Mixed, incl. Leucine-rich repeat, typical subtype, and Taxis: Gasu_38100, Gasu_01800, Gasu_56520, Gasu_02110, Gasu_08020, Gasu_56550, Gasu_11570, Gasu_11180, Gasu_09520, Gasu_02330
Leucine-rich repeat, typical subtype, and Growth factor receptor cysteine-rich domain superfamily: Gasu_02110, Gasu_56550, Gasu_11570, Gasu_11180, Gasu_09520
